spermatogenic failure 70
Mus musculus, Rat Genome Database disease ontology annotations

A spermatogenic failure characterized by azoospermia or sperm immotility and necrozoospermia that has material basis in homozygous mutation in the PDHA2 gene on chromosome 4q22.3.

Identifier: DOID:0070569
Synonyms: SPGF70
Parent terms: is a autosomal recessive disease; is a spermatogenic failure
Evidence codes: ISO sequence orthology

Genes annotated directly (1):
- Pdha2 (pyruvate dehydrogenase E1 alpha 2): ISO from OMIM; ISO from ClinVar PMID:25741868
